UMP biosynthesis via salvage pathway in Aurantimonas manganoxydans SI85-9A1

Class: Pyrimidine metabolism. Proteins placed by automatic annotation (unreviewed entries).

Sub-pathway: UMP from uracil
Step 1 of 1: uracil phosphoribosyltransferase (EC 2.4.2.9). Genes: upp (SI859A1_00200, Q1YHN2)
  UMP + diphosphate = 5-phospho-alpha-D-ribose 1-diphosphate + uracil [RHEA:13017]
